Pathway: Citrate cycle (TCA cycle) - Halothiobacillus neapolitanus
KEGG pathway hna00020
Organism: Halothiobacillus neapolitanus (Prokaryotes > Bacteria > other Gammaproteobacteria > Halothiobacillus)
Genes are placed on KEGG's reference pathway by orthology. The organism may not use every step.
Class: Metabolism > Carbohydrate metabolism

The citrate cycle (TCA cycle, Krebs cycle) is an important aerobic pathway for the final steps of the oxidation of carbohydrates and fatty acids. The cycle starts with acetyl-CoA, the activated form of acetate, derived from glycolysis and pyruvate oxidation for carbohydrates and from beta oxidation of fatty acids. The two-carbon acetyl group in acetyl-CoA is transferred to the four-carbon compound of oxaloacetate to form the six-carbon compound of citrate. In a series of reactions two carbons in citrate are oxidized to CO2 and the reaction pathway supplies NADH for use in the oxidative phosphorylation and other metabolic processes. The pathway also supplies important precursor metabolites including 2-oxoglutarate. At the end of the cycle the remaining four-carbon part is transformed back to oxaloacetate. According to the genome sequence data, many organisms seem to lack genes for the full cycle, but contain genes for specific segments.

Citrate cycle, first carbon oxidation, oxaloacetate => 2-oxoglutarate (module M00010, complete in this genome)
1) Oxaloacetate + Acetyl-CoA <=> Citrate. Citrate + CoA <=> Acetyl-CoA + H2O + Oxaloacetate (R00351, EC 2.3.3.1). Catalysed by citrate synthase: Hneap_2141.
2) Citrate <=> Isocitrate. Citrate <=> cis-Aconitate + H2O (R01325, EC 4.2.1.3). Catalysed by aconitate hydratase 2 / 2-methylisocitrate dehydratase: Hneap_1064. Then: Isocitrate <=> cis-Aconitate + H2O (R01900, EC 4.2.1.3). Catalysed by aconitate hydratase 2 / 2-methylisocitrate dehydratase: Hneap_1064. Alternatively: Citrate <=> Isocitrate (R01324, EC 4.2.1.3). Catalysed by aconitate hydratase 2 / 2-methylisocitrate dehydratase: Hneap_1064.
3) Isocitrate => 2-Oxoglutarate. Isocitrate + NADP+ <=> Oxalosuccinate + NADPH + H+ (R01899, EC 1.1.1.42). Catalysed by isocitrate dehydrogenase: Hneap_0618. Then: Oxalosuccinate <=> 2-Oxoglutarate + CO2 (R00268, EC 1.1.1.42). Catalysed by isocitrate dehydrogenase: Hneap_0618. Alternatively: Isocitrate + NADP+ <=> 2-Oxoglutarate + CO2 + NADPH + H+ (R00267, EC 1.1.1.42). Catalysed by isocitrate dehydrogenase: Hneap_0618.

Pyruvate oxidation, pyruvate => acetyl-CoA (module M00307, complete in this genome)
1) Pyruvate + Thiamin diphosphate => 2-(alpha-Hydroxyethyl)thiamine diphosphate. Pyruvate + Thiamin diphosphate <=> 2-(alpha-Hydroxyethyl)thiamine diphosphate + CO2 (R00014, EC 1.2.4.1). Catalysed by pyruvate dehydrogenase E1 component: Hneap_1552.
2) 2-(alpha-Hydroxyethyl)thiamine diphosphate + Enzyme N6-(lipoyl)lysine <=> [Dihydrolipoyllysine-residue acetyltransferase] S-acetyldihydrolipoyllysine + Thiamin diphosphate (R03270, EC 1.2.4.1). Catalysed by pyruvate dehydrogenase E1 component: Hneap_1552.
3) [Dihydrolipoyllysine-residue acetyltransferase] S-acetyldihydrolipoyllysine <=> Acetyl-CoA + Enzyme N6-(dihydrolipoyl)lysine. Acetyl-CoA + Enzyme N6-(dihydrolipoyl)lysine <=> CoA + [Dihydrolipoyllysine-residue acetyltransferase] S-acetyldihydrolipoyllysine (R02569, EC 2.3.1.12). Catalysed by pyruvate dehydrogenase E2 component (dihydrolipoyllysine-residue acetyltransferase): Hneap_1553.
- Alternative to steps 1-3: Pyruvate => Acetyl-CoA. Pyruvate + CoA + NAD+ <=> Acetyl-CoA + CO2 + NADH + H+ (R00209, EC 1.2.1.104). Catalysed by pyruvate dehydrogenase E1 component: Hneap_1552; dihydrolipoyl dehydrogenase: Hneap_1554; pyruvate dehydrogenase E2 component (dihydrolipoyllysine-residue acetyltransferase): Hneap_1553.
4) Enzyme N6-(dihydrolipoyl)lysine <=> Enzyme N6-(lipoyl)lysine. Enzyme N6-(dihydrolipoyl)lysine + NAD+ <=> Enzyme N6-(lipoyl)lysine + NADH + H+ (R07618, EC 1.8.1.4). Catalysed by dihydrolipoyl dehydrogenase: Hneap_1554.

Citrate cycle (TCA cycle, Krebs cycle) (module M00009, partly present)
1) Acetyl-CoA + Oxaloacetate <=> Citrate. Reaction R00351 (Hneap_2141), as in step 1 of module M00010.
2) Citrate <=> Isocitrate. Reaction R01325 (Hneap_1064), as in step 2 of module M00010. Then: Reaction R01900 (Hneap_1064), as in step 2 of module M00010. Alternatively: Reaction R01324 (Hneap_1064), as in step 2 of module M00010.
3) Isocitrate => 2-Oxoglutarate. Reaction R01899 (Hneap_0618), as in step 3 of module M00010. Then: Reaction R00268 (Hneap_0618), as in step 3 of module M00010. Alternatively: Reaction R00267 (Hneap_0618), as in step 3 of module M00010.
4) 2-Oxoglutarate + Enzyme N6-(lipoyl)lysine => [Dihydrolipoyllysine-residue succinyltransferase] S-succinyldihydrolipoyllysine. Reaction R00621 then R03316 or R01700. No gene is listed for this step.
5) [Dihydrolipoyllysine-residue succinyltransferase] S-succinyldihydrolipoyllysine <=> Succinyl-CoA + Enzyme N6-(dihydrolipoyl)lysine. Reaction R02570. No gene is listed for this step.
6) Enzyme N6-(dihydrolipoyl)lysine <=> Enzyme N6-(lipoyl)lysine. Reaction R07618 (Hneap_1554), as in step 4 of module M00307.
7) Succinyl-CoA <=> Succinate. ATP + Succinate + CoA <=> ADP + Orthophosphate + Succinyl-CoA (R00405, EC 6.2.1.5). Catalysed by succinyl-CoA synthetase alpha subunit: Hneap_1989; succinyl-CoA synthetase beta subunit: Hneap_1988.
8) Succinate <=> Fumarate. Quinone + Succinate <=> Hydroquinone + Fumarate (R02164, EC 1.3.5.1). Catalysed by succinate dehydrogenase flavoprotein subunit: Hneap_2362; succinate dehydrogenase iron-sulfur subunit: Hneap_2361; succinate dehydrogenase cytochrome b subunit: Hneap_2364; succinate dehydrogenase membrane anchor subunit: Hneap_2363.
9) Fumarate <=> (S)-Malate. (S)-Malate <=> Fumarate + H2O (R01082, EC 4.2.1.2). Catalysed by fumarate hydratase, class II: Hneap_1441.
10) (S)-Malate => Oxaloacetate. Reaction R00342 or R00361. No gene is listed for this step.

Compounds on the reference map, across all species
Pyruvate; Acetyl-CoA; 2-Oxoglutarate; Oxaloacetate; Succinate; Thiamin diphosphate; Phosphoenolpyruvate; Succinyl-CoA; Fumarate; (S)-Malate; Citrate; Isocitrate; cis-Aconitate; 2-(alpha-Hydroxyethyl)thiamine diphosphate; Oxalosuccinate; 3-Carboxy-1-hydroxypropyl-ThPP; Enzyme N6-(lipoyl)lysine; Enzyme N6-(dihydrolipoyl)lysine; [Dihydrolipoyllysine-residue succinyltransferase] S-succinyldihydrolipoyllysine; [Dihydrolipoyllysine-residue acetyltransferase] S-acetyldihydrolipoyllysine

Modules complete in this genome
- Citrate cycle, first carbon oxidation, oxaloacetate => 2-oxoglutarate (M00010)
- Pyruvate oxidation, pyruvate => acetyl-CoA (M00307)

Related pathways
- Glycolysis / Gluconeogenesis; Ascorbate and aldarate metabolism; Fatty acid biosynthesis; Oxidative phosphorylation; Arginine biosynthesis; Alanine, aspartate and glutamate metabolism; Valine, leucine and isoleucine degradation; Tyrosine metabolism; D-Amino acid metabolism; Glyoxylate and dicarboxylate metabolism
